Pathway: Pentose and glucuronate interconversions - Paenibacillus donghaensis
KEGG pathway pdh00040
Organism: Paenibacillus donghaensis (Prokaryotes > Bacteria > Bacilli > Paenibacillus)
The steps and any description are KEGG's general ones. This genome's genes are matched to them by orthology.
Class: Metabolism > Carbohydrate metabolism

[Glucuronate degradation, glucuronate => pyruvate + glyceraldehyde-3P (module M00061, complete in this genome)]
Step 1: D-Glucuronate <=> D-Fructuronate (R01482, EC 5.3.1.12). Catalysed by glucuronate isomerase: B9T62_06280, B9T62_32925.
Step 2: D-Fructuronate <=> D-Mannonate. D-Mannonate + NAD+ <=> D-Fructuronate + NADH + H+ (R02454, EC 1.1.1.57). Catalysed by fructuronate reductase: B9T62_04945.
Step 3: D-Mannonate <=> 2-Dehydro-3-deoxy-D-gluconate. D-Mannonate <=> 2-Dehydro-3-deoxy-D-gluconate + H2O (R05606, EC 4.2.1.8). Catalysed by mannonate dehydratase: uxuA (B9T62_06270), uxuA (B9T62_04940); mannonate dehydratase: B9T62_04790.
Step 4: 2-Dehydro-3-deoxy-D-gluconate <=> 2-Dehydro-3-deoxy-6-phospho-D-gluconate. ATP + 2-Dehydro-3-deoxy-D-gluconate <=> ADP + 2-Dehydro-3-deoxy-6-phospho-D-gluconate (R01541, EC 2.7.1.45). Catalysed by 2-dehydro-3-deoxygluconokinase: B9T62_24385, B9T62_27610.
Step 5: 2-Dehydro-3-deoxy-6-phospho-D-gluconate <=> Pyruvate + D-Glyceraldehyde 3-phosphate. 2-Dehydro-3-deoxy-6-phospho-D-gluconate <=> D-Glyceraldehyde 3-phosphate + Pyruvate (R05605, EC 4.1.2.14). Catalysed by 2-dehydro-3-deoxyphosphogluconate aldolase / (4S)-4-hydroxy-2-oxoglutarate aldolase: B9T62_24380.

[Galacturonate degradation, bacteria, galacturonate => pyruvate + glyceraldehyde-3P (module M00631, complete in this genome)]
Step 1: D-Galacturonate <=> D-Tagaturonate (R01983, EC 5.3.1.12). Catalysed by glucuronate isomerase: B9T62_06280, B9T62_32925.
Step 2: D-Tagaturonate => D-Altronate. D-Altronate + NAD+ <=> D-Tagaturonate + NADH + H+ (R02555, EC 1.1.1.58). Catalysed by tagaturonate reductase: B9T62_32935.
Step 3: D-Altronate => 2-Dehydro-3-deoxy-D-gluconate. D-Altronate <=> 2-Dehydro-3-deoxy-D-gluconate + H2O (R01540, EC 4.2.1.7). Catalysed by altronate hydrolase: B9T62_32940.
Step 4: 2-Dehydro-3-deoxy-D-gluconate <=> 2-Dehydro-3-deoxy-6-phospho-D-gluconate. Reaction R01541 (B9T62_24385, B9T62_27610), as in step 4 of module M00061.
Step 5: 2-Dehydro-3-deoxy-6-phospho-D-gluconate <=> Pyruvate + D-Glyceraldehyde 3-phosphate. Reaction R05605 (B9T62_24380), as in step 5 of module M00061.

[Further reactions]
  UDP-glucose <=> UDP-glucuronate. UDP-glucose + H2O + 2 NAD+ <=> UDP-glucuronate + 2 NADH + 2 H+ (R00286, EC 1.1.1.22). Catalysed by UDPglucose 6-dehydrogenase: B9T62_38175.
  beta-D-Glucuronoside => D-Glucuronate. H2O + beta-D-Glucuronoside <=> D-Glucuronate + Alcohol (R01478, EC 3.2.1.31). Catalysed by beta-glucuronidase: B9T62_13000, B9T62_19875.
  Xylitol <=> D-Xylulose. Xylitol + NAD+ <=> D-Xylulose + NADH + H+ (R01896, EC 1.1.1.14). Catalysed by L-iditol 2-dehydrogenase: B9T62_22140, B9T62_25960, B9T62_36460.
  D-Xylulose <=> D-Xylulose 5-phosphate. ATP + D-Xylulose <=> ADP + D-Xylulose 5-phosphate (R01639, EC 2.7.1.17). Catalysed by xylulokinase: xylB (B9T62_27545).
  Pectin => Pectate. Pectin + n H2O <=> n Methanol + Pectate (R02362, EC 3.1.1.11). Catalysed by pectinesterase: B9T62_22170, B9T62_13980.
  D-Glucose 1-phosphate => UDP-glucose. UTP + D-Glucose 1-phosphate <=> Diphosphate + UDP-glucose (R00289, EC 2.7.7.9). Catalysed by UTP--glucose-1-phosphate uridylyltransferase: galU (B9T62_29010), galU (B9T62_38120).
  L-Xylulose <=> L-Xylulose 1-phosphate. ATP + L-Xylulose <=> ADP + L-Xylulose 1-phosphate (R01902, EC 2.7.1.5). Catalysed by rhamnulokinase: rhaB (B9T62_16015), B9T62_03380.
  L-Xylulose 1-phosphate <=> Glycerone phosphate + Glycolaldehyde (R01785, EC 4.1.2.19). Catalysed by rhamnulose-1-phosphate aldolase: rhaD (B9T62_16005).
  D-Xylose => D-Xylonolactone. D-Xylose + NAD+ <=> D-Xylonolactone + NADH + H+ (R01429, EC 1.1.1.121, 1.1.1.175). Catalysed by D-xylose 1-dehydrogenase (NADP+, D-xylono-1,5-lactone-forming): B9T62_30000.
  D-Xylose => D-Xylonolactone. D-Xylose + NADP+ <=> D-Xylonolactone + NADPH + H+ (R01430, EC 1.1.1.179). Catalysed by D-xylose 1-dehydrogenase (NADP+, D-xylono-1,5-lactone-forming): B9T62_30000.
  D-Xylose <=> D-Xylulose (R01432, EC 5.3.1.5). Catalysed by xylose isomerase: xylA (B9T62_27550).
  Pectate => 4-(4-Deoxy-alpha-D-gluc-4-enuronosyl)-D-galacturonate. Pectate <=> 4-(4-Deoxy-alpha-D-gluc-4-enuronosyl)-D-galacturonate + Pectate (R02361, EC 4.2.2.2). Catalysed by pectate lyase: B9T62_11725; pectate lyase C: B9T62_22105.
  5-Dehydro-4-deoxy-D-glucuronate <=> (4S)-4,6-Dihydroxy-2,5-dioxohexanoate (R04383, EC 5.3.1.17). Catalysed by 4-deoxy-L-threo-5-hexosulose-uronate ketol-isomerase: B9T62_16115.
  4-Deoxy-L-threo-hex-4-enopyranuronate <=> 5-Dehydro-4-deoxy-D-glucuronate (R13196, EC 4.2.99.25). Catalysed by unsaturated pyranuronate lyase: B9T62_00420.
  2-Dehydro-3-deoxy-D-gluconate <=> (4S)-4,6-Dihydroxy-2,5-dioxohexanoate. 2-Dehydro-3-deoxy-D-gluconate + NAD+ <=> (4S)-4,6-Dihydroxy-2,5-dioxohexanoate + NADH + H+ (R01542, EC 1.1.1.127). Catalysed by 2-dehydro-3-deoxy-D-gluconate 5-dehydrogenase: kduD (B9T62_16125).
  D-Ribulose 5-phosphate <=> D-Xylulose 5-phosphate (R01529, EC 5.1.3.1). Catalysed by ribulose-phosphate 3-epimerase: B9T62_09815.
  D-Arabinose <=> D-Ribulose (R01577, EC 5.3.1.3). Catalysed by L-fucose/D-arabinose isomerase: B9T62_03375.
  D-Ribulose <=> D-Ribulose 5-phosphate. ATP + D-Ribulose <=> ADP + D-Ribulose 5-phosphate (R01526, EC 2.7.1.16). Catalysed by L-ribulokinase: B9T62_24265.
  D-Ribulose 1-phosphate <=> Glycerone phosphate + Glycolaldehyde (R12696, EC 4.1.2.17). Catalysed by L-fuculose-phosphate aldolase: B9T62_03385.
  L-Arabinose <=> L-Ribulose (R01761, EC 5.3.1.4). Catalysed by L-arabinose isomerase: B9T62_24260.
  L-Ribulose <=> L-Ribulose 5-phosphate. ATP + L-Ribulose <=> ADP + L-Ribulose 5-phosphate (R02439, EC 2.7.1.16). Catalysed by L-ribulokinase: B9T62_24265.
  L-Ribulose 5-phosphate <=> L-Xylulose 5-phosphate (R03244, EC 5.1.3.22). Catalysed by L-ribulose-5-phosphate 3-epimerase: B9T62_30870, B9T62_05870, B9T62_02160.
  L-Ribulose 5-phosphate <=> D-Xylulose 5-phosphate (R05850, EC 5.1.3.4). Catalysed by L-ribulose-5-phosphate 4-epimerase: araD (B9T62_24270).

[Modules complete in this genome]
  Glucuronate degradation, glucuronate => pyruvate + glyceraldehyde-3P (M00061)
  Galacturonate degradation, bacteria, galacturonate => pyruvate + glyceraldehyde-3P (M00631)
